Complex: Predicted complex OR13J1-SLC41A3-TLR3
Organism: Homo sapiens
Complex Portal accession: CPX-20263

Components:
- TLR3 (Toll-like receptor 3, UniProt O15455)
- OR13J1 (Olfactory receptor 13J1, UniProt Q8NGT2)
- SLC41A3 (Solute carrier family 41 member 3, UniProt Q96GZ6)

hu.MAP: huMAP3_14081.1
Evidence: machine learning method evidence used in automatic assertion (ECO:0008004)